TRNA-queuosine biosynthesis in Rahnella aquatilis CIP 78.65 = ATCC 33071

Class: tRNA modification. Proteins placed by automatic annotation (unreviewed entries).

Member: preQ1 synthase (EC 1.7.1.13). Genes: queF (Rahaq2_0915, H2IXL3)
  7-aminomethyl-7-carbaguanine + 2 NADP(+) = 7-cyano-7-carbaguanine + 2 NADPH + 3 H(+) [RHEA:13409]
Member: tRNA-guanosine(34) preQ1 transglycosylase (EC 2.4.2.29). Genes: tgt (Rahaq2_3462, H2IZL8)
  7-aminomethyl-7-carbaguanine + guanosine(34) in tRNA = 7-aminomethyl-7-carbaguanosine(34) in tRNA + guanine [RHEA:24104]
Member: S-adenosylmethionine:tRNA ribosyltransferase-isomerase (EC 2.4.99.17). Genes: queA (Rahaq2_3463, H2IZL9)
  7-aminomethyl-7-carbaguanosine(34) in tRNA + S-adenosyl-L-methionine = epoxyqueuosine(34) in tRNA + adenine + L-methionine + 2 H(+) [RHEA:32155]
Member: epoxyqueuosine reductase (EC 1.17.99.6). Genes: queG (Rahaq2_0449, H2IS52)
  epoxyqueuosine(34) in tRNA + AH2 = queuosine(34) in tRNA + A + H2O [RHEA:32159]
